Lipoprotein biosynthesis (diacylglyceryl transfer) in Vibrio aquaticus

Class: Protein modification. Proteins placed by automatic annotation (unreviewed entries).

Member: phosphatidylglycerol--prolipoprotein diacylglyceryl transferase (EC 2.5.1.145). Genes: lgt (EJ063_14540, A0A432CUE0)
  L-cysteinyl-[prolipoprotein] + a 1,2-diacyl-sn-glycero-3-phospho-(1'-sn-glycerol) = an S-1,2-diacyl-sn-glyceryl-L-cysteinyl-[prolipoprotein] + sn-glycerol 1-phosphate + H(+) [RHEA:56712]
